Clusters of the STRING functional association network
Organism: Bos taurus

Mostly uncharacterized, incl. Pleckstrin homology domain-containing family B member 1/2, and Xin repeat: SH3RF1, ANXA10, RAB23, CPVL, SLC29A4, STK17A, TBC1D12, PLEKHS1, PTPN18, CCDC158, STXBP4, ERICH1, XIRP2, IQCG, NIPAL2, TMEM198, C26H10orf90, LGSN, MATN1, CDK10, AMER3, TXLNB, KHDRBS2, MAP3K12, TDRP, G3N1S6_BOVIN, CSKMT, PLEKHB2, TXNDC16, ADAM32, PLEKHB2-2, ZNF596, FAM214B, TMEM87B, SHROOM3, PLEKHA2, FBXO25-2, C2CD5, TMEM236
Mostly uncharacterized, incl. Pleckstrin homology domain-containing family B member 1/2, and Xin repeat: ANXA10, RAB23, CPVL, SLC29A4, STK17A, PTPN18, STXBP4, XIRP2, IQCG, NIPAL2, TMEM198, LGSN, MATN1, CDK10, AMER3, KHDRBS2, G3N1S6_BOVIN, PLEKHB2, TXNDC16, ADAM32, PLEKHB2-2, FAM214B, TMEM87B, PLEKHA2, C2CD5
Mostly uncharacterized, incl. Pleckstrin homology domain-containing family B member 1/2, and Epinephrine uptake: RAB23, SLC29A4, PTPN18, STXBP4, IQCG, NIPAL2, TMEM198, LGSN, CDK10, AMER3, KHDRBS2, PLEKHB2, TXNDC16, ADAM32, PLEKHB2-2, FAM214B, TMEM87B, PLEKHA2, C2CD5
Mostly uncharacterized, incl. Transmembrane protein 198, and Metallo-peptidase family M12: RAB23, PTPN18, IQCG, TMEM198, LGSN, CDK10, AMER3, KHDRBS2, PLEKHB2, ADAM32, PLEKHA2
Mixed, incl. KHDRBS, Qua1 domain, and Glutamine synthetase, catalytic domain: RAB23, PTPN18, LGSN, KHDRBS2, PLEKHB2
Mixed, incl. Epinephrine uptake, and Atos-like, C-terminal: SLC29A4, PLEKHB2-2, FAM214B, TMEM87B, C2CD5
Mixed, incl. U2AF complex, and Splicing factor 45: SMNDC1, CHERP, U2SURP, U2AF1, ZRSR2, RBM17, CCDC97, SUGP1, U2AF2, LOC505339, RBM10, U2AF1L4
Mixed, incl. Xin repeat, and Matrilin complex: ANXA10, CPVL, STK17A, XIRP2, MATN1, G3N1S6_BOVIN
Mixed, incl. Splicing factor 45, and SWAP/Surp: CHERP, U2SURP, RBM17, CCDC97, SUGP1, LOC505339, RBM10
Mostly uncharacterized, incl. ALMS motif, and Apx/Shroom domain ASD1: SH3RF1, TBC1D12, PLEKHS1, CCDC158, ERICH1, C26H10orf90, TXLNB, MAP3K12, TDRP, CSKMT, ZNF596, SHROOM3, FBXO25-2, TMEM236
Mixed, incl. Myosin-like coiled-coil protein, and Rab-GAP-TBC domain: TBC1D12, PLEKHS1, CCDC158, TXLNB, TMEM236
Mixed, incl. ALMS motif, and F-box only protein 25/32: ERICH1, C26H10orf90, TDRP, ZNF596, FBXO25-2
Mostly uncharacterized, incl. PTK6 Regulates Proteins Involved in RNA Processing, and FAM76 protein: SRMS, SWAP70, KHDRBS3, STAP2, ZGPAT, LIME1, ANKRD54, KHDRBS1, GMEB2, FAM185A, FAM76B, PABPN1L, PTK6, ZNF444, ABHD16B, ZNF24, RBM4B, POLM, FNDC11, ZBTB45, SLC2A4RG, LIMA1
Mixed, incl. PTK6 Regulates Proteins Involved in RNA Processing, and Signal-transducing adaptor protein STAP1/STAP2: SRMS, KHDRBS3, STAP2, ZGPAT, LIME1, KHDRBS1, GMEB2, PABPN1L, PTK6, ABHD16B, FNDC11, SLC2A4RG
Mixed, incl. Glucocorticoid modulatory element-binding protein 1/2, and Sequence-specific DNA binding domain in TCFs.: ZGPAT, LIME1, GMEB2, ABHD16B, FNDC11, SLC2A4RG
PTK6 Regulates Proteins Involved in RNA Processing, and Signal-transducing adaptor protein STAP1/STAP2: SRMS, KHDRBS3, STAP2, KHDRBS1, PTK6
Mixed, incl. FAM76 protein, and RBM4, RNA recognition motif 1: ANKRD54, FAM76B, ZNF444, ZNF24, RBM4B, LIMA1
Mixed, incl. Tumour protein D52, and Swi5-Sfr1 complex: TMEM208, METTL26, ITM2B, YIF1A, PRADC1, TPD52L3, MAL2, FNDC8, CYB561D2, STK16, OSBPL9, GNB1L, SH3YL1, JAGN1, FBXL8, A2ML1, TPD52, SFR1, TIGD5, DGCR6L, MMD2, SWI5, TPD52L1, TBX1, LOC107133172, LOC782692, NIPAL3, IFRD2, C17H22orf39, TPD52L2
Mostly uncharacterized, incl. Swi5-Sfr1 complex, and Integral membrane protein 2: TMEM208, METTL26, ITM2B, PRADC1, CYB561D2, OSBPL9, GNB1L, JAGN1, FBXL8, SFR1, TIGD5, DGCR6L, MMD2, SWI5, TBX1, NIPAL3, IFRD2, C17H22orf39
Mixed, incl. Integral membrane protein 2, and CENP-B N-terminal DNA-binding domain: ITM2B, GNB1L, JAGN1, TIGD5, TBX1, C17H22orf39
Mixed, incl. Swi5-Sfr1 complex, and Vacuolar protein processing: TMEM208, OSBPL9, FBXL8, SFR1, SWI5, IFRD2
Mixed, incl. Tumour protein D52, and Yif1 family: YIF1A, TPD52L3, MAL2, FNDC8, STK16, SH3YL1, A2ML1, TPD52, TPD52L1, TPD52L2
Tumour protein D52 family, and Yif1 family: YIF1A, MAL2, TPD52, TPD52L1, TPD52L2
U2AF complex: SMNDC1, U2AF1, ZRSR2, U2AF2, U2AF1L4
Mostly uncharacterized, incl. Cold shock domain, and Vacuolar protein sorting-associated protein 13: CPLANE1, NXN, G3X6E4_BOVIN, AKIRIN1, DES, PCSK6, GREB1L, SLC7A6OS, SYNM, LOC112442231, LOC529036, ARMC10, BBOF1, CNTNAP4, SYNC, TMEM239, THAP10, ZNF383, ARHGAP19, FAM43A, G3MX85_BOVIN, VPS13A, ZXDC, IQSEC2, G3N0T3_BOVIN, DPY19L4, CORIN, KIAA0930, ARPP21, ENSBTAP00000065444, GAN, ZNF184, MEX3D, ENSBTAP00000068816, FAN1, DZIP1L, DDX59
Mixed, incl. Cold shock domain, and Vacuolar protein sorting-associated protein 13: CPLANE1, G3X6E4_BOVIN, AKIRIN1, GREB1L, SLC7A6OS, BBOF1, TMEM239, ZNF383, G3MX85_BOVIN, VPS13A, IQSEC2, G3N0T3_BOVIN, DPY19L4, KIAA0930, ARPP21, ENSBTAP00000065444, MEX3D, ENSBTAP00000068816, FAN1, DZIP1L, DDX59
Mostly uncharacterized, incl. Akirin, and GREB1 N-terminal region: CPLANE1, AKIRIN1, GREB1L, SLC7A6OS, TMEM239, ZNF383, DPY19L4, KIAA0930, ARPP21, MEX3D, FAN1, DZIP1L, DDX59
Mixed, incl. Q-cell neuroblast polarisation, and RNA-binding protein MEX3: SLC7A6OS, ZNF383, DPY19L4, KIAA0930, ARPP21, MEX3D
Cold shock protein domain, and Vacuolar protein sorting-associated protein 13: G3X6E4_BOVIN, BBOF1, G3MX85_BOVIN, VPS13A, IQSEC2, G3N0T3_BOVIN, ENSBTAP00000065444, ENSBTAP00000068816
Mostly uncharacterized, incl. Peptide hormone processing, and Thioredoxin-like: NXN, DES, PCSK6, SYNM, LOC112442231, LOC529036, ARMC10, CNTNAP4, SYNC, THAP10, ARHGAP19, FAM43A, ZXDC, CORIN, GAN, ZNF184
Mixed, incl. Tissue inhibitor of metalloproteinase family., and Fascia adherens: DES, LOC112442231, CNTNAP4, FAM43A, GAN
Mixed, incl. Thioredoxin-like, and Armadillo-like: NXN, ARMC10, THAP10, ARHGAP19, ZXDC, ZNF184
Mixed, incl. Luc7-related, and Zinc-finger of a C2HC-type: RSRC2, PRR3, TRA2A, ZC2HC1C, RBM25, LOC516355, PNISR, PRPF38B, PRPF39, PRPF40B, LUC7L, FMC1, ZRANB2, LUC7L3
Mostly uncharacterized, incl. ELM2 domain, and Caskin1/2, SAM repeat 1: ADAMTS18, DAZAP2, TCP11L2, REEP6, FBXO24, C18H16orf87, FKBP15, HMGB3, CSMD2, CASKIN2, BEND6, EXPH5, ELMSAN1, TRIM68, ANKRD33B, TXLNA, BAG4, CACFD1, TMEM127, PHYHIP, DNTTIP1, TMEM39B, MAMDC2, KLHL24, BMP3, OR10R2, C11H9orf50, CLPTM1, PLEKHG4, FBXL12, ZFAND3, ZBTB42, KCTD19, RETREG3, LRRC58, LETM2, PTP4A2, ZBTB9, CASKIN1, KLK9, ZNF541, C18H16orf86, ZNF648, ARHGAP23, RHBDD3, CCDC51, TMEM39A, TRERF1, FAM163A, FAM118A, FMNL2, NDRG4, SHKBP1, ZSCAN20, NOSTRIN, SIAH3, ENSBTAP00000071457, BTBD10, LY6G6F
Mostly uncharacterized, incl. Caskin1/2, SAM repeat 1, and Uncharacterised protein family TMEM39: ADAMTS18, DAZAP2, TCP11L2, REEP6, FBXO24, FKBP15, HMGB3, CSMD2, CASKIN2, BEND6, EXPH5, TRIM68, ANKRD33B, TXLNA, BAG4, CACFD1, TMEM127, PHYHIP, TMEM39B, MAMDC2, KLHL24, BMP3, C11H9orf50, CLPTM1, FBXL12, ZFAND3, RETREG3, LRRC58, LETM2, PTP4A2, CASKIN1, KLK9, ZNF541, ZNF648, ARHGAP23, RHBDD3, CCDC51, TMEM39A, FAM163A, FAM118A, FMNL2, NDRG4, ZSCAN20, NOSTRIN, SIAH3, ENSBTAP00000071457
Mostly uncharacterized, incl. Caskin1/2, SAM repeat 1, and Negative regulation of protein targeting to mitochondrion: ADAMTS18, TCP11L2, FBXO24, FKBP15, CSMD2, CASKIN2, BEND6, EXPH5, TXLNA, BAG4, PHYHIP, KLHL24, CLPTM1, FBXL12, ZFAND3, LRRC58, PTP4A2, CASKIN1, ZNF541, ARHGAP23, CCDC51, FMNL2, ZSCAN20, NOSTRIN, SIAH3
Mixed, incl. Caskin1/2, SAM repeat 1, and Negative regulation of protein targeting to mitochondrion: FBXO24, FKBP15, CASKIN2, BEND6, EXPH5, BAG4, KLHL24, FBXL12, LRRC58, PTP4A2, CASKIN1, FMNL2, SIAH3
Mixed, incl. Caskin1/2, SAM repeat 1, and Regulation of kainate selective glutamate receptor activity: FBXO24, CASKIN2, BEND6, EXPH5, KLHL24, LRRC58
Mixed, incl. Luc7-related, and Pre-mRNA-processing factor Prp40: RBM25, PNISR, PRPF39, PRPF40B, LUC7L, LUC7L3
Mostly uncharacterized, incl. Cleft lip and palate transmembrane 1, and Mitochondrial ATP-gated potassium channel complex: ADAMTS18, TCP11L2, CSMD2, TXLNA, PHYHIP, CLPTM1, ZFAND3, ZNF541, ARHGAP23, CCDC51, ZSCAN20, NOSTRIN
